A KEGG organism pathway
Organism: Methylorubrum populi (Prokaryotes > Bacteria > Alphaproteobacteria > Methylorubrum)
The steps and any description are KEGG's general ones. This genome's genes are matched to them by orthology.

[Reactions]
- 3-Dehydroshikimate => 3,4-Dihydroxybenzoate. 3-Dehydroshikimate <=> 3,4-Dihydroxybenzoate + H2O (R01627, EC 4.2.1.118). Catalysed by 3-dehydroshikimate dehydratase: Mpop_4019.
- N8,N'8-Citryl-bis(spermidine) => N1-(3,4-Dihydroxybenzoyl)-N8,N'8-citryl-bis(spermidine). N8,N'8-Citryl-bis(spermidine) + 3,4-Dihydroxybenzoyl-[aryl-carrier protein] <=> N1-(3,4-Dihydroxybenzoyl)-N8,N'8-citryl-bis(spermidine) + Aryl-carrier protein (R12600). Catalysed by petrobactin synthase: Mpop_4018.
- N-Citryl-spermidine + 3,4-Dihydroxybenzoyl-[aryl-carrier protein] => N1-(3,4-Dihydroxybenzoyl)-N8-citryl spermidine. N-Citryl-spermidine + 3,4-Dihydroxybenzoyl-[aryl-carrier protein] <=> N1-(3,4-Dihydroxybenzoyl)-N8-citryl spermidine + Aryl-carrier protein (R12597). Catalysed by petrobactin synthase: Mpop_4018.
- N1-(3,4-Dihydroxybenzoyl)-N8,N'8-citryl-bis(spermidine) => Petrobactin. N1-(3,4-Dihydroxybenzoyl)-N8,N'8-citryl-bis(spermidine) + 3,4-Dihydroxybenzoyl-[aryl-carrier protein] <=> Petrobactin + Aryl-carrier protein (R12601). Catalysed by petrobactin synthase: Mpop_4018.

[Other genes on the map]
- Mpop_4016: IucA/IucC family protein [K24108; EC 6.3.2.-]
- Mpop_4017: IucA/IucC family protein [K24109; EC 6.3.2.-]

The pathway described above: Biosynthesis of various siderophores - Methylorubrum populi
KEGG pathway mpo00975
Class: Metabolism > Biosynthesis of other secondary metabolites
